Organism: Paracoccus zhejiangensis. Proteins placed by automatic annotation (unreviewed entries).

Member: glycerol-3-phosphate dehydrogenase [NAD(P)(+)] (EC 1.1.1.94); glycerol-3-phosphate dehydrogenase (NAD(+)) (EC 1.1.1.8). Genes: gpsA (CX676_17110, A0A2H5F271)
  sn-glycerol 3-phosphate + NAD(+) = dihydroxyacetone phosphate + NADH + H(+) [RHEA:11092]
  sn-glycerol 3-phosphate + NADP(+) = dihydroxyacetone phosphate + NADPH + H(+) [RHEA:11096]

Pathway: glycerophospholipid metabolism (membrane lipid metabolism) in Paracoccus zhejiangensis.
